# Ascorbate and aldarate metabolism - Janthinobacterium tructae
KEGG pathway jas00053
Organism: Janthinobacterium tructae (Prokaryotes > Bacteria > Betaproteobacteria > Janthinobacterium)
Projected from a reference pathway through KEGG orthologs, so not all of it need apply to this organism.
Class: Metabolism > Carbohydrate metabolism

## Reactions
UDP-glucose => UDP-glucuronate. UDP-glucose + H2O + 2 NAD+ <=> UDP-glucuronate + 2 NADH + 2 H+ (R00286, EC 1.1.1.22). Catalysed by UDPglucose 6-dehydrogenase: FJQ89_24675.
L-Gulonate <=> L-Gulono-1,4-lactone. L-Gulono-1,4-lactone + H2O <=> L-Gulonate (R02933, EC 3.1.1.17). Catalysed by gluconolactonase: FJQ89_24525.
L-Ribulose 5-phosphate <=> D-Xylulose 5-phosphate (R05850, EC 5.1.3.4). Catalysed by L-ribulose-5-phosphate 4-epimerase: FJQ89_05935.
D-Glucuronolactone <=> D-Glucarate. D-Glucuronolactone + NAD+ + 2 H2O <=> D-Glucarate + NADH + H+ (R02957, EC 1.2.1.3). Catalysed by aldehyde dehydrogenase (NAD+): FJQ89_23005.
2,5-Dioxopentanoate <=> 2-Oxoglutarate. 2,5-Dioxopentanoate + NADP+ + H2O <=> 2-Oxoglutarate + NADPH + H+ (R00264, EC 1.2.1.26, 1.2.1.3). Catalysed by aldehyde dehydrogenase (NAD+): FJQ89_23005; 2,5-dioxopentanoate dehydrogenase: FJQ89_19300.
D-Galacturonate => D-Galactaro-1,5-lactone. D-Galacturonate + NAD+ <=> D-Galactaro-1,5-lactone + NADH + H+ (R10841, EC 1.1.1.203). Catalysed by uronate dehydrogenase: FJQ89_27085.
L-Arabinono-1,4-lactone <=> L-Arabinonate. L-Arabinono-1,4-lactone + H2O <=> L-Arabinonate (R02526, EC 3.1.1.15). Catalysed by L-arabinonolactonase: FJQ89_18850.
L-Arabinonate <=> 2-Dehydro-3-deoxy-L-arabinonate. L-Arabinonate <=> 2-Dehydro-3-deoxy-L-arabinonate + H2O (R02522, EC 4.2.1.25). Catalysed by L-arabonate dehydrase: FJQ89_18845, FJQ89_19290.
